Pyrimidine salvage in Taylorella asinigenitalis MCE3

Genome GCF_000226625.1 (Betaproteobacteria); 4 of 11 orthologous groups present.

- SsnA, Cytosine deaminase (COG0402; EC 3.5.4.1): TASI_RS06395 (WP_014111947.1, 416 aa)
- Upp, Uracil phosphoribosyltransferase (COG0035; EC 2.4.2.9): TASI_RS06520 (WP_014111973.1, 212 aa)
- NrdB, Ribonucleotide reductase beta subunit (COG0208; EC 1.17.4.1): TASI_RS03930 (WP_014111468.1, 377 aa)
- NrdA, Ribonucleotide reductase alpha subunit (COG0209; EC 1.17.4.1): TASI_RS03925 (WP_014111467.1, 758 aa)
Not found in this genome: Cdd (COG0295), PyrR (COG2065), Udk (COG0572), DeoA (COG0213), Tdk (COG1435), Udp (COG2820), URH1 (COG1957)
